A KEGG organism pathway
Organism: Frankia casuarinae (Prokaryotes > Bacteria > Actinomycetota > Frankia)
Genes are placed on KEGG's reference pathway by orthology. The organism may not use every step.

## Genes
  Francci3_4521: single-strand binding protein [K03111]
  Francci3_1145: single-strand binding protein [K03111]
  Francci3_0004: DNA replication and repair protein RecF [K03629]
  Francci3_1272: DNA replication and repair protein RecO [K03584]
  Francci3_0268: DNA replication and repair protein RecR [K06187]
  Francci3_3525: recA protein [K03553]
  Francci3_1621: DNA polymerase I [K02335; EC 2.7.7.7]
  Francci3_1370: Holliday junction DNA helicase subunit RuvA [K03550]
  Francci3_1371: Holliday junction DNA helicase subunit RuvB [K03551; EC 5.6.2.4]
  Francci3_1369: Holliday junction endonuclease RuvC [K01159; EC 3.1.21.10]
  Francci3_3607: ATP-dependent DNA helicase RecG [K03655; EC 5.6.2.4]
  Francci3_3296: putative transcriptional regulator [K03655; EC 5.6.2.4]
  Francci3_1552: Helicase RecD/TraA [K03581; EC 3.1.11.5]
  Francci3_2646: Exodeoxyribonuclease V [K03581; EC 3.1.11.5]
  Francci3_4082: DNA polymerase III, alpha subunit [K02337; EC 2.7.7.7]
  Francci3_4168: DNA polymerase III, alpha subunit [K02337; EC 2.7.7.7]
  Francci3_0003: DNA polymerase III, beta subunit [K02338; EC 2.7.7.7]
  Francci3_0738: DNA polymerase III beta subunit family protein [K02338; EC 2.7.7.7]
  Francci3_1710: DNA polymerase III beta subunit family protein [K02338; EC 2.7.7.7]
  Francci3_0270: DNA polymerase III, subunits gamma and tau [K02343; EC 2.7.7.7]
  Francci3_1259: DNA polymerase III, delta subunit [K02340; EC 2.7.7.7]
  Francci3_4307: DNA polymerase III, delta prime subunit [K02341; EC 2.7.7.7]
  Francci3_3104: DNA polymerase III, epsilon subunit [K02342; EC 2.7.7.7]
  Francci3_3191: primosomal protein N' [K04066; EC 5.6.2.4]

This pathway is Homologous recombination - Frankia casuarinae.
KEGG pathway fra03440
Class: Genetic Information Processing > Replication and repair
